Organism: Helianthus annuus
Source: SunflowerCyc enzyme list, placed on PMN pathways by enzyme name (computationally predicted pathway/genome database)

Reactions in order:
1. L-threonine => (Z)-2-aminobutenoate + H2O
   enzyme: threonine deaminase, encoded by HanXRQChr13g0400241, HanXRQChr01g0028181, HanXRQChr02g0052141, HanXRQChr11g0350771
2. (Z)-2-aminobutenoate => 2-iminobutanoate (spontaneous)
3. 2-iminobutanoate + H2O => 2-oxobutanoate + ammonium (EC 3.5.99.10; spontaneous)
   follows step 1
4. H+ + pyruvate + 2-oxobutanoate => (S)-2-aceto-2-hydroxybutanoate + CO2 (EC 2.2.1.6)
   no enzyme is linked to this step in the database
   follows step 1
5. H+ + (S)-2-aceto-2-hydroxybutanoate + NADPH => (R)-2,3-dihydroxy-3-methylpentanoate + NADP+ (EC 1.1.1.86)
   no enzyme is linked to this step in the database
6. (R)-2,3-dihydroxy-3-methylpentanoate => (3S)-3-methyl-2-oxopentanoate + H2O (EC 4.2.1.9)
   no enzyme is linked to this step in the database
7. L-glutamate + (3S)-3-methyl-2-oxopentanoate => L-isoleucine + 2-oxoglutarate (EC 2.6.1.42)
   no enzyme is linked to this step in the database

Genes (4): HanXRQChr13g0400241, HanXRQChr01g0028181, HanXRQChr02g0052141, HanXRQChr11g0350771

Pathway name: L-isoleucine biosynthesis I (from threonine)

Identifier: ILEUSYN-PWY
Pathway class: L-isoleucine Biosynthesis
Part of: superpathway of branched chain amino acid biosynthesis; superpathway of L-isoleucine biosynthesis I; superpathway of isoleucine and valine biosynthesis
Linked pathways: L-threonine -> L-threonine biosynthesis
Evidence in the reference record: experimental

Summary (from the reference record of this pathway):
All three branched-chain amino acids, leucine, isoleucine and valine, are essential amino acids, which human and animals must obtain from their diet. The biosynthesis pathways in plants are largely inferred from microbial pathways. Valine and leucine are both derived from pyruvate. Their biosynthesis shares the same initial steps. On the other hand, isoleucine is derived from threonine. However, the isoleucine biosynthesis pathway is almost parallel to valine biosynthesis, except for its first step which involves a threonine deaminase. These two pathways share four common enzymes, each enzyme has dual substrate specificity. Many steps in the branched-chain amino acid biosynthesis pathways are commercially significant targets for herbicides. They include threonine deaminase, acetolactate synthase, and ketol-acid reductoisomerase. This pathway occurs in plastids.
